# Protein translocation > nucleus > nucleocytoplasmic transport > cargo receptor activities > import karyopherin (IMB1)

Organism: Solanum lycopersicum
Source: MapMan bin assignment (PLAZA 5.0)

Genes assigned to this bin (3):
- LOC101263498 (importin subunit beta-1)
- Solyc09g005010.4
- Solyc06g052030.3

Identifier: 23.5.1.2.2
Parent bin: Protein translocation > nucleus > nucleocytoplasmic transport > cargo receptor activities
